# Coenzyme metabolism > phylloquinone biosynthesis > salvage phytyl-diphosphate biosynthesis

Organism: Musa acuminata
Source: MapMan bin assignment (PLAZA 5.0)

Coenzyme metabolism > phylloquinone biosynthesis > salvage phytyl-diphosphate biosynthesis > phytyl-phosphate kinase (VTE6) (1):
Ma09_g05520

Identifier: 7.14.1
Parent bin: Coenzyme metabolism > phylloquinone biosynthesis
Child terms with annotated genes: Coenzyme metabolism > phylloquinone biosynthesis > salvage phytyl-diphosphate biosynthesis > phytyl-phosphate kinase (VTE6) (1)
